Organism: Brassica oleracea
Source: MapMan bin assignment (PLAZA 5.0)

Genes assigned to this bin (4):
BolC1t00679H, BolC2t07985H, BolC8t51441H, BolC9t57192H

MapMan bin: Protein modification > glycosylation > O-linked glycosylation > hydroxyproline O-linked glycosylation > hydroxyproline-O-galactosyltransferase (HPGT)
Identifier: 18.1.2.1.2
Parent bin: Protein modification > glycosylation > O-linked glycosylation > hydroxyproline O-linked glycosylation
